Glycolysis in Phyllobacterium trifolii

Class: Carbohydrate degradation. Proteins placed by automatic annotation (unreviewed entries).

Sub-pathway: D-glyceraldehyde 3-phosphate and glycerone phosphate from D-glucose
Step 2 of 4: glucose-6-phosphate isomerase (EC 5.3.1.9). Genes: pgi (FHS21_000957, A0A839U746), FHS21_002161 (A0A839UBR4)
  alpha-D-glucose 6-phosphate = beta-D-fructose 6-phosphate [RHEA:11816]
Step 3 of 4: diphosphate--fructose-6-phosphate 1-phosphotransferase (EC 2.7.1.90). Genes: pfp (FHS21_002327, A0A839U7L4)
  beta-D-fructose 6-phosphate + diphosphate = beta-D-fructose 1,6-bisphosphate + phosphate + H(+) [RHEA:13613]
Step 4 of 4: fructose-bisphosphate aldolase (EC 4.1.2.13). Genes: FHS21_002422 (A0A839U5K0), FHS21_005132 (A0A839UFU9), FHS21_005855 (A0A839UL04)
  beta-D-fructose 1,6-bisphosphate = D-glyceraldehyde 3-phosphate + dihydroxyacetone phosphate [RHEA:14729]

Sub-pathway: D-glyceraldehyde 3-phosphate from glycerone phosphate
Step 1 of 1: triose-phosphate isomerase (EC 5.3.1.1). Genes: tpiA (FHS21_004434, A0A839UDT7)
  D-glyceraldehyde 3-phosphate = dihydroxyacetone phosphate [RHEA:18585]

Sub-pathway: pyruvate from D-glyceraldehyde 3-phosphate
Step 2 of 5: phosphoglycerate kinase (EC 2.7.2.3). Genes: pgk (FHS21_005856, A0A839UHZ1)
  (2R)-3-phosphoglycerate + ATP = (2R)-3-phospho-glyceroyl phosphate + ADP [RHEA:14801]
Step 3 of 5: phosphoglycerate mutase (2,3-diphosphoglycerate-dependent) (EC 5.4.2.11); phosphoglycerate mutase (2,3-diphosphoglycerate-independent) (EC 5.4.2.12). Genes: gpmA (FHS21_004107, A0A839UCM0)
  (2R)-2-phosphoglycerate = (2R)-3-phosphoglycerate [RHEA:15901]
Step 4 of 5: phosphopyruvate hydratase (EC 4.2.1.11). Genes: eno (FHS21_004426, A0A839UDF7)
  (2R)-2-phosphoglycerate = phosphoenolpyruvate + H2O [RHEA:10164]
Step 5 of 5: pyruvate kinase (EC 2.7.1.40). Genes: FHS21_005834 (A0A839UL82)
  pyruvate + ATP = phosphoenolpyruvate + ADP + H(+) [RHEA:18157]
